Morganella morganii subsp. morganii ZJG944

Carbohydrate-active enzymes of this genome, by CAZy family (locus or protein name [GenBank protein]).
Taxonomy ID: 180434
Lineage: cellular organisms; Bacteria; Pseudomonadati; Pseudomonadota; Gammaproteobacteria; Enterobacterales; Morganellaceae; Morganella; Morganella morganii
Glycoside Hydrolases (GH) in 21 proteins; GlycosylTransferases (GT) in 32 proteins; Carbohydrate Esterases (CE) in 3 proteins; Auxiliary Activitys (AA) in 1 proteins; Carbohydrate-Binding Modules (CBM) in 3 proteins

GH2 (1): IZ186_05990 (EbgA) [QWL94369.1]
GH3 (2): IZ186_17505 [QWL93030.1]; IZ186_07075 (NagZ) [QWL94554.1]
GH23 (4): IZ186_12920 (MltF) [QWL92195.1]; IZ186_17250 (SltY) [QWL92986.1]; IZ186_15210 (MltC) [QWL92607.1]; IZ186_08435 [QWL94807.1]
GH23+CBM50+CBM50 (1): IZ186_15520 (MltD) [QWL92664.1]
GH24 (5): IZ186_07335 [QWL94599.1]; IZ186_08195 [QWL94762.1]; IZ186_08735 [QWL94856.1]; IZ186_12015 [QWL92032.1]; IZ186_09025 [QWL94903.1]
GH32 (1): IZ186_03685 (fragment) [QWL93943.1]
GH73 (1): IZ186_12380 (FlgJ) [QWL92094.1]
GH102 (1): IZ186_16810 (MltA) [QWL92903.1]
GH103 (1): IZ186_11040 [QWL91852.1]
GHnc (4): IZ186_02645 [QWL93766.1]; IZ186_02965 [QWL93825.1]; IZ186_11265 [QWL91895.1]; IZ186_07040 (MltG) [QWL94547.1]
GT2 (7): IZ186_18665 [QWL93237.1]; IZ186_07985 [QWL94724.1]; IZ186_08500 (ArnC) [QWL94818.1]; IZ186_18760 [QWL93254.1]; IZ186_12195 [QWL92061.1]; IZ186_18660 [QWL93236.1]; IZ186_18780 [QWL95234.1]
GT4 (3): IZ186_18745 [QWL93251.1]; IZ186_18740 [QWL93250.1]; IZ186_11950 [QWL92022.1]
GT9 (3): IZ186_18725 (RfaF) [QWL93247.1]; IZ186_18750 (RfaQ) [QWL93252.1]; IZ186_18730 (RfaC) [QWL93248.1]
GT19 (1): IZ186_16645 (LpxB) [QWL92871.1]
GT25 (1): IZ186_04250 (fragment) [QWL94049.1]
GT26 (1): IZ186_01430 (RffM) [QWL93544.1]
GT28 (1): IZ186_05545 (MurG) [QWL94289.1]
GT30 (1): IZ186_18755 (WaaA) [QWL93253.1]
GT32 (1): IZ186_08335 [QWL94787.1]
GT51 (5): IZ186_04205 (MtgA) [QWL94042.1]; IZ186_04345 (PbpC) [QWL94068.1]; IZ186_12780 (PbpC) [QWL92168.1]; IZ186_15690 (MrcB) [QWL92694.1]; IZ186_00500 (MrcA) [QWL93380.1]
GT56 (1): IZ186_01420 [QWL93542.1]
GT83 (2): IZ186_08530 (ArnT) [QWL94823.1]; IZ186_08515 (ArnT) [QWL94821.1]
GT119 (2): IZ186_14665 (MrdB) [QWL92513.1]; IZ186_05540 (FtsW) [QWL94288.1]
GT120 (1): IZ186_01425 (WzyE) [QWL93543.1]
GT121 (1): IZ186_18775 [QWL93257.1]
GT122 (1): IZ186_18655 [QWL93235.1]
CE9 (2): IZ186_14500 (NagA) [QWL92487.1]; IZ186_05105 (NagA) [QWL94207.1]
CE11 (1): IZ186_05575 (LpxC) [QWL94295.1]
AA10 (1): IZ186_00165 [QWL93328.1]
CBM50 (2): IZ186_16485 (NlpD) [QWL92847.1]; IZ186_11195 (MepM) [QWL95166.1]